Two-component system - Modestobacter sp. L9-4
KEGG pathway mom02020
Organism: Modestobacter sp. L9-4 (Prokaryotes > Bacteria > Actinomycetota > Modestobacter)
Genes are placed on KEGG's reference pathway by orthology. The organism may not use every step.
Only part of this genome's gene assignments is listed here.
Class: Environmental Information Processing > Signal transduction

Genes
- cydB (KUM42_03455): cytochrome bd ubiquinol oxidase subunit II [K00426; EC 7.1.1.7]
- KUM42_05085: [protein-PII] uridylyltransferase [K00990; EC 2.7.7.59]
- KUM42_02075: alkaline phosphatase D family protein [K01113; EC 3.1.3.1]
- kdpA (KUM42_15790): potassium-transporting ATPase potassium-binding subunit [K01546]
- kdpB (KUM42_15795): potassium-transporting ATPase ATP-binding subunit [K01547; EC 7.2.2.6]
- kdpC (KUM42_15800): potassium-transporting ATPase KdpC subunit [K01548]
- wecB (KUM42_08190): UDP-N-acetylglucosamine 2-epimerase (non-hydrolysing) [K01791; EC 5.1.3.14]
- glnA (KUM42_18045): type I glutamate--ammonia ligase [K01915; EC 6.3.1.2]
- pstS (KUM42_07970): phosphate transport system substrate-binding protein [K02040]
- KUM42_17835: hypothetical protein [K02279]
- dnaA (KUM42_10445): chromosomal replication initiator protein [K02313]
- KUM42_15420: hypothetical protein [K02651]
- KUM42_09100: methyl-accepting chemotaxis protein [K03406]
- KUM42_09985: chemotaxis protein CheA [K03407; EC 2.7.13.3]
- KUM42_09980: chemotaxis protein CheW [K03408]
- csrA (KUM42_14600): carbon storage regulator [K03563]
- uraH (KUM42_10995): 5-hydroxyisourate hydrolase [K07127; EC 3.5.2.17]
- KUM42_14740: M15 family metallopeptidase [K07260; EC 3.4.17.14]
- KUM42_17170: sensor histidine kinase [K07778; EC 2.7.13.3]
- KUM42_09995: tripartite tricarboxylate transporter permease [K07793]
